A KEGG organism pathway
Organism: Moschus berezovskii (Chinese forest musk deer) (Eukaryotes > Animals > Mammals > Artiodactyla)
Genes are placed on KEGG's reference pathway by orthology. The organism may not use every step.

## Interactions and regulation (reference wiring, genes placed by orthology)
- Key: -> activation, -| inhibition, => induced expression, =| repressed expression, --- binding, -+- dissociation, ..> indirect effect, -/- lost interaction, ... state change.
- CRB3/129550615 [CRB3] --- PARD6B/PARD6A/PARD6G; PALS1
- PARD6B/PARD6A/PARD6G --- PALS1; PRKCI/PRKCZ
- PRKCI/PRKCZ --- AMOT/AMOTL2/AMOTL1
- PRKCI/PRKCZ -> PARD3; LLGL1/LLGL2 (phosphorylation)
- AMOT/AMOTL2/AMOTL1 -| ARHGAP17
- ARHGAP17 -| CDC42; RAC1/129539810 [RAC1]/129554914 [RAC1]
- PARD3 -| TIAM1
- TIAM1 -> RAC1/129539810 [RAC1]/129554914 [RAC1]
- LLGL1/LLGL2 --- DLG1; SCRIB
- PALS1 --- MPP4; PATJ; MPDZ
- PATJ --- AMOT/AMOTL2/AMOTL1
- MPDZ --- AMOT/AMOTL2/AMOTL1
- CDC42 -> PARD6B/PARD6A/PARD6G
- PPP2CB group (PPP2CB, PPP2CA, PPP2R1A, PPP2R1B, PPP2R2A, PPP2R2B, PPP2R2C, 129539208 [PPP2C], 129564222 [PPP2C], 129563803 [PPP2R1], 129563804 [PPP2R1], 129542474 [PPP2R2]) -| PRKCI/PRKCZ (dephosphorylation)
- NF2 -| AMOT/AMOTL2/AMOTL1
- CLDN19 group (CLDN19, CLDN7, CLDN5, CLDN1, CLDN9, CLDN6, CLDN3, CLDN4, CLDN15, CLDN18, CLDN14, CLDN22, CLDN23, CLDN17, CLDN16, CLDN12, CLDN8, CLDN25, CLDN10, CLDN34, CLDN20, CLDN2, 129549216 [CLDN]) --- CLDN19 group
- CLDN19 group --- TJP3; PARD3; TJP1
- TJP3 --- PATJ
- TJP1 --- TJAP1
- TJAP1 --- the complex of DLG3 + DLG2
- TJP1 --- CGN; CGNL1
- CGN -> GATA4
- CGN -| ARHGEF2
- ARHGEF2 -> RHOA/129539448 [RHOA]
- RHOA/129539448 [RHOA] -> GATA4
- GATA4 => CLDN19 group
- CGNL1 -| ARHGEF2
- OCLN --- OCLN
- OCLN --- PARD3; TJP1
- F11R/JAM2/JAM3 --- F11R/JAM2/JAM3
- F11R/JAM2/JAM3 --- PARD3; TJP1
- POPDC1 --- POPDC1
- POPDC1 --- TJP1
- NEDD4/NEDD4L ubiquitinates DLG3
- MARVELD3 --- MARVELD3
- MARVELD3 -| MAP3K1
- MAP3K1 -> MAPK8/MAPK9/MAPK10 (phosphorylation)
- MAPK8/MAPK9/MAPK10 -> JUN (phosphorylation)
- JUN => 129540785 [CD1] group (129540785 [CD1], 129540880 [CD1], 129540918 [CD1], 129540919 [CD1], 129540920 [CD1], 129540994 [CD1], 129541016 [CD1], 129541046 [CD1], 129541521 [CD1])
- TJP1 -| YBX3
- CFTR --- TJP1; NHERF1
- NHERF1 --- EZR/RDX/MSN
- EZR/RDX/MSN --- ACTG1/ACTB
- HSPA4 -| TJP1
- the complex of CDK4 + SYMPK + YBX3 --- CDK4
- the complex of CDK4 + SYMPK + YBX3 -> CCND1
- the complex of CDK4 + SYMPK + YBX3 => PCNA/129536245 [PCNA]
- the complex of CDK4 + SYMPK + YBX3 =| ERBB2; RUNX1
- Calcium cation -> MAP3K5
- MAP3K5 -> MAP2K7
- MAP2K7 -> MAPK8/MAPK9/MAPK10
- MAPK8/MAPK9/MAPK10 -> SRC
- SRC -> TJP1; OCLN (phosphorylation)
- PRKCE -> EZR/RDX/MSN (phosphorylation)
- TJP1 --- CTTN/HCLS1; VASP
- CGN --- ARHGEF18
- ARHGEF18 -> RHOA/129539448 [RHOA]
- ARHGEF18 --- PATJ
- RHOA/129539448 [RHOA] -> ROCK1/ROCK2
- ROCK1/ROCK2 -> MYL2
- CTTN/HCLS1 --- ACTR2 group (ACTR2, ACTR3, ACTR3B, ARPC5L, ARPC5, ARPC4, ARPC3, ARPC1B, ARPC1A, ARPC2, 129555368 [ACTR3], 129558855 [ARPC4], 129542356 [ARPC1A_B]); ACTG1/ACTB; WHAMM/WAS
- PPP2CB group -| OCLN (dephosphorylation)
- the complex of ACTR2 group + ACTG1/ACTB + WHAMM/WAS --- ACTR2 group
- PARD3 -> PATJ
- RAB13 -| PRKACB/PRKACA
- PRKACB/PRKACA -> VASP (phosphorylation)
- IGSF5 --- IGSF5
- IGSF5 --- MAGI1
- MAGI1 --- SYNPO; ACTN4/ACTN1
- ACTN4/ACTN1 --- MICALL2
- MICALL2 --- RAB8A/RAB8B; RAB13
- PRKCI/PRKCZ -| EPB41L4B (phosphorylation)
- PRKCI/PRKCZ --- PARD6B/PARD6A/PARD6G
- PRKCI/PRKCZ -> STK11 (phosphorylation)
- EPB41L4B -> ARHGEF18
- STK11 -> PRKAA2 group (PRKAA2, PRKAA1, PRKAB2, PRKAB1, PRKAG1, PRKAG3, PRKAG2) (phosphorylation)
- STK11 -> ARHGEF18
- PRKAA2 group -> MYL2 (phosphorylation, indirect effect)
- MYL2 -> MYH9 group (MYH9, MYH10, MYH11, MYH14, MYL6B, MYL6, MYL9, 129540358 [MYL6], 129549761 [MYL12], 129549763 [MYL12])
- ACTG1/ACTB --- SYNPO; ACTN4/ACTN1
- MARVELD2 --- MARVELD2
- MARVELD2 --- TJP1; TUBA8 group (TUBA8, TUBAL3, 129536741 [TUBA], 129536760 [TUBA], 129536761 [TUBA], 129536762 [TUBA], 129537982 [TUBA], 129538092 [TUBA])
- TUBA8 group -> CDC42
- CDC42 -> WHAMM/WAS
- WHAMM/WAS --- ACTR2 group; ACTG1/ACTB
- ACTR2 group --- ACTG1/ACTB
- TJP1 --- TUBA8 group
- F11R --- F11R
- F11R --- AFDN
- AFDN --- TJP1/TJP2; RAP1A/129541434 [RAP1A]
- RAP1A/129541434 [RAP1A] -> ITGB1 (indirect effect)
- TJP1/TJP2 --- RAPGEF2
- RAPGEF2 -> RAP2C/129550683 [RAP2C]
- RAP2C/129550683 [RAP2C] -| RHOA/129539448 [RHOA]
- F11R --- RAPGEF6; TJP1/TJP2
- RAPGEF6 -> RAP1A/129541434 [RAP1A]

## Genes
- RAP2C (129534808): ras-related protein Rap-2c [K07839]
- PARD6B (129535038): partitioning defective 6 homolog beta [K06093]
- MYL6B (129535911): myosin light chain 6B [K12751]
- MYL6 (129535913): myosin light polypeptide 6 isoform X1 [K12751]
- 129536245: proliferating cell nuclear antigen-like [K04802]
- TUBA8 (129536409): tubulin alpha-8 chain [K07374]
- CDK4 (129536501): cyclin-dependent kinase 4 [K02089; EC 2.7.11.22]
- 129536741: LOW QUALITY PROTEIN: tubulin alpha-1B chain-like [K07374]
- PRKAG1 (129536744): 5'-AMP-activated protein kinase subunit gamma-1 isoform X1 [K07200]
- 129536760: tubulin alpha-1A chain isoform X1 [K07374]
- 129536761: tubulin alpha-1C chain isoform X1 [K07374]
- 129536762: tubulin alpha-1C chain-like isoform X1 [K07374]
- MYH9 (129537111): myosin-9 [K10352]
- YBX3 (129537265): Y-box-binding protein 3 isoform X1 [K06099]
- ACTR3 (129537514): actin-related protein 3 [K18584]
- ARPC2 (129537783): actin-related protein 2/3 complex subunit 2 [K05758]
- PRKAG3 (129537811): 5'-AMP-activated protein kinase subunit gamma-3 isoform X1 [K07200]
- 129537982: tubulin alpha-4A chain [K07374]
- 129538092: tubulin alpha-1D chain isoform X1 [K07374]
- MPP4 (129538301): MAGUK p55 subfamily member 4 [K21109]
- ARPC5L (129539125): actin-related protein 2/3 complex subunit 5-like protein isoform X1 [K05754]
- 129539208: serine/threonine-protein phosphatase 2A catalytic subunit beta isoform-like [K04382; EC 3.1.3.16]
- ACTR2 (129539256): actin-related protein 2 [K17260]
- 129539448: transforming protein RhoA-like [K04513]
- ROCK2 (129539650): rho-associated protein kinase 2 isoform X1 [K17388; EC 2.7.11.39]
- 129539810: ras-related C3 botulinum toxin substrate 1-like [K04392]
- PRKCE (129539824): protein kinase C epsilon type [K18050; EC 2.7.11.13]
- 129540358: myosin light polypeptide 6-like [K12751]
- PRKAA2 (129540466): 5'-AMP-activated protein kinase catalytic subunit alpha-2 isoform X1 [K07198; EC 2.7.11.31]
- ARHGEF2 (129540524): rho guanine nucleotide exchange factor 2 isoform X1 [K12791]
- RAB13 (129540567): ras-related protein Rab-13 [K06109]
- JUN (129540610): transcription factor Jun [K04448]
- PRKACB (129540637): cAMP-dependent protein kinase catalytic subunit beta isoform X1 [K04345; EC 2.7.11.11]
- 129540785: T-cell surface glycoprotein CD1e, membrane-associated-like [K06448]
- 129540880: T-cell surface glycoprotein CD1b-2 [K06448]
- 129540918: antigen-presenting glycoprotein CD1d-like isoform X1 [K06448]
- 129540919: antigen-presenting glycoprotein CD1d-like isoform X1 [K06448]
- 129540920: antigen-presenting glycoprotein CD1d-like [K06448]
- PATJ (129540937): inaD-like protein isoform X1 [K06092]
- F11R (129540969): junctional adhesion molecule A [K06089]
- 129540994: T-cell surface glycoprotein CD1b-3 [K06448]
- 129541016: T-cell surface glycoprotein CD1b-1 [K06448]
- 129541046: T-cell surface glycoprotein CD1a-like [K06448]
- PRKAB2 (129541115): 5'-AMP-activated protein kinase subunit beta-2 [K07199]
- CGN (129541154): cingulin [K06102]
- 129541434: Ras-related protein Rap-1A [K04353]
- 129541521: T-cell surface glycoprotein CD1a-like [K06448]
- CLDN19 (129541676): claudin-19 [K06087]
- RAP1A (129541813): ras-related protein Rap-1A [K04353]
- NF2 (129542231): merlin isoform X1 [K16684]
- 129542356: LOW QUALITY PROTEIN: actin-related protein 2/3 complex subunit 1A-like [K05757]
- 129542474: serine/threonine-protein phosphatase 2A 55 kDa regulatory subunit B alpha isoform-like [K04354]
- RAPGEF2 (129542549): rap guanine nucleotide exchange factor 2 isoform X1 [K08018]
- ARPC3 (129542567): actin-related protein 2/3 complex subunit 3 [K05756]
- PRKAB1 (129542622): 5'-AMP-activated protein kinase subunit beta-1 [K07199]
- CLDN7 (129542666): claudin-7 [K06087]
- MYL2 (129542695): myosin regulatory light chain 2, ventricular/cardiac muscle isoform [K10351]
- CLDN5 (129542744): claudin-5 [K06087]
- TJAP1 (129543158): tight junction-associated protein 1 isoform X1 [K06105]
- MYH10 (129543537): myosin-10 [K10352]
- DLG1 (129543789): disks large homolog 1 isoform X1 [K12076]
- LLGL1 (129544217): lethal(2) giant larvae protein homolog 1 isoform X1 [K06094]
- ERBB2 (129544356): receptor tyrosine-protein kinase erbB-2 [K05083; EC 2.7.10.1]
- CDC42 (129544365): cell division control protein 42 homolog [K04393]
- CLDN1 (129544460): claudin-1 [K06087]
- ACTG1 (129544620): actin, cytoplasmic 2 [K05692]
- LLGL2 (129544719): LLGL scribble cell polarity complex component 2 isoform X1 [K06094]
- NHERF1 (129544748): Na(+)/H(+) exchange regulatory cofactor NHE-RF1 [K13365]
- CLDN9 (129545072): claudin-9 [K06087]
- CLDN6 (129545073): claudin-6 [K06087]
- CLDN3 (129545132): claudin-3 [K06087]
- MYH11 (129545401): myosin-11 isoform X1 [K10352]
- ARHGAP17 (129545467): rho GTPase-activating protein 17 isoform X1 [K20638]
- PRKCI (129545616): protein kinase C iota type [K06069; EC 2.7.11.13]
- CLDN4 (129545619): claudin-4 [K06087]
- CLDN15 (129545656): claudin-15 isoform X1 [K06087]
- ARPC1B (129545724): actin-related protein 2/3 complex subunit 1B isoform X1 [K05757]
- ARPC1A (129545729): actin-related protein 2/3 complex subunit 1A [K05757]
- RAC1 (129545763): ras-related C3 botulinum toxin substrate 1 isoform X1 [K04392]
- ACTB (129545772): actin, cytoplasmic 1 [K05692]
- MICALL2 (129545800): MICAL-like protein 2 isoform X1 [K21068]
- MYH14 (129546429): myosin-14 isoform X1 [K10352]
- PPP2R1A (129546445): serine/threonine-protein phosphatase 2A 65 kDa regulatory subunit A alpha isoform [K03456]
- SYMPK (129546649): symplekin isoform X1 [K06100]
- VASP (129546665): vasodilator-stimulated phosphoprotein isoform X1 [K06274]
- ACTN4 (129546857): alpha-actinin-4 isoform X1 [K05699]
- MARVELD3 (129546935): MARVEL domain-containing protein 3 isoform X1 [K21099]
- PARD6A (129547002): partitioning defective 6 homolog alpha isoform X1 [K06093]
- CLDN18 (129547313): claudin-18 isoform X1 [K06087]
- AMOTL2 (129547623): angiomotin-like protein 2 isoform X1 [K06104]
- RHOA (129547838): transforming protein RhoA [K04513]
- CACNA1D (129547932): voltage-dependent L-type calcium channel subunit alpha-1D isoform X1 [K04851]
- IGSF5 (129547959): immunoglobulin superfamily member 5 isoform X1 [K06786]
- MAGI1 (129547993): membrane-associated guanylate kinase, WW and PDZ domain-containing protein 1 isoform X1 [K05631]
- ARPC4 (129548062): actin-related protein 2/3 complex subunit 4 isoform X1 [K05755]
- CTTN (129548657): src substrate cortactin isoform X1 [K06106]
- CCND1 (129548664): G1/S-specific cyclin-D1 [K04503]
- JAM3 (129548934): junctional adhesion molecule C [K06785]
- RUNX1 (129548990): runt-related transcription factor 1 isoform X1 [K08367]
- DLG2 (129549056): disks large homolog 2 isoform X1 [K12075]
- CLDN14 (129549108): claudin-14 [K06087]
- CLDN22 (129549215): claudin-22 [K06087]
- 129549216: putative claudin-24 [K06087]
- CLDN23 (129549360): claudin-23 [K06087]
- PPP2CB (129549379): serine/threonine-protein phosphatase 2A catalytic subunit beta isoform [K04382; EC 3.1.3.16]
- PARD6G (129549547): partitioning defective 6 homolog gamma [K06093]
- ROCK1 (129549745): rho-associated protein kinase 1 isoform X1 [K04514; EC 2.7.11.39]
- 129549761: myosin regulatory light polypeptide 9 isoform X1 [K12757]
- 129549763: myosin regulatory light chain 12B [K12757]
- NEDD4L (129549878): E3 ubiquitin-protein ligase NEDD4-like isoform X1 [K13305; EC 2.3.2.26]
- CLDN17 (129550223): claudin-17 [K06087]
- WHAMM (129550328): WASP homolog-associated protein with actin, membranes and microtubules [K20479]
- TJP1 (129550382): tight junction protein ZO-1 isoform X1 [K05701]
- 129550615: crumbs 3 [K06090]
- 129550683: Ras-related protein Rap-2C [K07839]
- CLDN16 (129550698): claudin-16 [K06087]
- ARPC5 (129551300): actin-related protein 2/3 complex subunit 5 [K05754]
- PRKCZ (129551440): protein kinase C zeta type isoform X1 [K18952; EC 2.7.11.13]
- CLDN12 (129552202): claudin-12 [K06087]
- CFTR (129552417): cystic fibrosis transmembrane conductance regulator isoform X1 [K05031; EC 5.6.1.6]
- TIAM1 (129552725): rho guanine nucleotide exchange factor TIAM1 isoform X1 [K05731]
- CLDN8 (129552775): claudin-8 [K06087]
- PRKAG2 (129552799): 5'-AMP-activated protein kinase subunit gamma-2 isoform X1 [K07200]
- ACTR3B (129552806): actin-related protein 3B isoform X1 [K18584]
- JAM2 (129553151): junctional adhesion molecule B isoform X1 [K06735]
- OCLN (129553192): occludin [K06088]
- MARVELD2 (129553196): MARVEL domain-containing protein 2 isoform X1 [K17291]
- MAP3K1 (129553244): mitogen-activated protein kinase kinase kinase 1 isoform X1 [K04416; EC 2.7.11.25]
- PRKAA1 (129553297): 5'-AMP-activated protein kinase catalytic subunit alpha-1 [K07198; EC 2.7.11.31]
- AMOTL1 (129554279): angiomotin-like protein 1 isoform X1 [K06104]
- RDX (129554308): radixin [K05762]
- PPP2R1B (129554318): serine/threonine-protein phosphatase 2A 65 kDa regulatory subunit A beta isoform [K03456]
- CLDN25 (129554345): putative claudin-25 [K06087]
- TUBAL3 (129554739): tubulin alpha chain-like 3 [K07374]
- 129554914: ras-related C3 botulinum toxin substrate 1-like [K04392]
- 129555368: actin-related protein 3-like [K18584]
- MAPK8 (129555633): mitogen-activated protein kinase 8 isoform X1 [K04440; EC 2.7.11.24]
- CLDN10 (129556457): claudin-10 [K06087]
- PPP2R2A (129556913): serine/threonine-protein phosphatase 2A 55 kDa regulatory subunit B alpha isoform isoform X1 [K04354]
- EPB41L4B (129557034): band 4.1-like protein 4B isoform X1 [K21111]
- GATA4 (129557377): transcription factor GATA-4 [K09183]
- PARD3 (129557434): partitioning defective 3 homolog isoform X1 [K04237]
- ITGB1 (129557511): integrin beta-1 isoform X1 [K05719]
- MPDZ (129557581): multiple PDZ domain protein isoform X1 [K06095]
- TJP2 (129557631): tight junction protein ZO-2 isoform X1 [K06098]
- CLDN34 (129557973): claudin-34 [K06087]
- HSPA4 (129558084): heat shock 70 kDa protein 4 [K09489]
- ARHGEF18 (129558100): rho guanine nucleotide exchange factor 18 isoform X1 [K21066]
- TJP3 (129558238): tight junction protein ZO-3 isoform X1 [K06097]
- PRKACA (129558401): cAMP-dependent protein kinase catalytic subunit alpha isoform X1 [K04345; EC 2.7.11.11]
- PPP2CA (129558414): serine/threonine-protein phosphatase 2A catalytic subunit alpha isoform [K04382; EC 3.1.3.16]
- STK11 (129558567): serine/threonine-protein kinase STK11 isoform X1 [K07298; EC 2.7.11.1]
- MAP2K7 (129558655): dual specificity mitogen-activated protein kinase kinase 7 isoform X1 [K04431; EC 2.7.12.2]
- 129558855: actin-related protein 2/3 complex subunit 4-like [K05755]
- RAPGEF6 (129558996): rap guanine nucleotide exchange factor 6 isoform X1 [K08020]
- RAB8A (129559033): ras-related protein Rab-8A [K07901]
- PPP2R2B (129559074): serine/threonine-protein phosphatase 2A 55 kDa regulatory subunit B beta isoform [K04354]
- CRB3 (129559239): protein crumbs homolog 3 isoform X1 [K06090]
- MAPK9 (129559467): mitogen-activated protein kinase 9 isoform X1 [K04440; EC 2.7.11.24]
- SYNPO (129559512): synaptopodin [K21112]
- PCNA (129559971): proliferating cell nuclear antigen [K04802]
- SCRIB (129560185): protein scribble homolog isoform X1 [K16175]
- MAP3K5 (129560696): mitogen-activated protein kinase kinase kinase 5 [K04426; EC 2.7.11.25]
- POPDC1 (129560733): blood vessel epicardial substance [K21108]
- EZR (129560859): ezrin [K08007]
- AFDN (129560977): afadin isoform X1 [K05702]
- CLDN20 (129561315): claudin-20 [K06087]
- MAPK10 (129561625): mitogen-activated protein kinase 10 [K04440; EC 2.7.11.24]
- PPP2R2C (129562057): protein phosphatase 2, regulatory subunit B, gamma [K04354]
- CGNL1 (129562449): cingulin-like protein 1 isoform X1 [K21110]
- NEDD4 (129562471): E3 ubiquitin-protein ligase NEDD4 isoform X1 [K10591; EC 2.3.2.26]
- RAB8B (129562565): ras-related protein Rab-8B [K07902]
- PALS1 (129562720): protein PALS1 isoform X1 [K06091]
- MYL9 (129563114): myosin regulatory light polypeptide 9 [K12755]
- HCLS1 (129563196): hematopoietic lineage cell-specific protein isoform X1 [K06106]
- SRC (129563285): proto-oncogene tyrosine-protein kinase Src [K05704; EC 2.7.10.2]
- ACTN1 (129563548): alpha-actinin-1 isoform X1 [K05699]
- 129563803: serine/threonine-protein phosphatase 2A 65 kDa regulatory subunit A alpha isoform-like [K03456]
- 129563804: serine/threonine-protein phosphatase 2A 65 kDa regulatory subunit A alpha isoform-like [K03456]
- MSN (129564131): moesin [K05763]
- 129564222: serine/threonine-protein phosphatase 2A catalytic subunit alpha isoform-like [K04382; EC 3.1.3.16]
- AMOT (129564254): angiomotin isoform X1 [K16819]
- CLDN2 (129564289): claudin-2 [K06087]
- WAS (129564332): actin nucleation-promoting factor WAS [K05747]
- DLG3 (129564388): disks large homolog 3 [K21098]

## Compounds on the reference map, across all species
Calcium cation

This pathway is Tight junction - Moschus berezovskii (Chinese forest musk deer).
KEGG pathway mbez04530
Class: Cellular Processes > Cellular community - eukaryotes

Tight junctions (TJs) are essential for establishing a selectively permeable barrier to diffusion through the paracellular space between neighboring cells. TJs are composed of at least three types of transmembrane protein -occludin, claudin and junctional adhesion molecules (JAMs)- and a cytoplasmic 'plaque' consisting of many different proteins that form large complexes. These are proposed to be involved in junction assembly, barrier regulation, cell polarity, gene transcription, and other pathways.

## Related pathways
- Adherens junction; Regulation of actin cytoskeleton
